GMP biosynthesis in Microcella putealis

Class: Purine metabolism. Proteins placed by automatic annotation (unreviewed entries).

Sub-pathway: GMP from XMP (L-Gln route)
Step 1 of 1: GMP synthase (glutamine-hydrolyzing) (EC 6.3.5.2). Genes: guaA (EV141_1992, A0A4Q7LRU0)
  XMP + L-glutamine + ATP + H2O = GMP + L-glutamate + AMP + diphosphate + 2 H(+) [RHEA:11680]
